RNA biosynthesis > RNA polymerase II-dependent transcription > transcription elongation > ELONGATOR transcription elongation complex > component ELP2
Utricularia gibba, MapMan bin assignment (PLAZA 5.0)

Identifier: 15.3.5.2.2
Parent bin: RNA biosynthesis > RNA polymerase II-dependent transcription > transcription elongation > ELONGATOR transcription elongation complex

Genes assigned to this bin (1):
- unitig_699.g19525
